EMBL GEMs Actinoplanes friuliensis DSM 7358: Methylglyoxal Metabolism
Organism: Actinoplanes friuliensis DSM 7358
4 reactions and 9 genes.
The model file names no subsystems; reactions are grouped by the subsystem or pathway that their identifiers have in BiGG, VMH, KEGG or MetaCyc, so a group may be only a fragment of its pathway.

1. Hydroxyacylglutathione hydrolase, EC 3.1.2.6
   H2O + (R)-S-Lactoylglutathione → Reduced glutathione + H+ + D-Lactate  (cytosol)
   Genes: WP_023360223.1 or WP_023363870.1 or WP_023562913.1

2. Lacaldehyde reductase (R-propane-1,2-diol forming), EC 1.1.1.77
   H+ + D-Lactaldehyde + NADH ⇌ (R)-Propane-1,2-diol + NAD+  (cytosol)

3. Methylglyoxal synthase, EC 4.2.3.3
   Dihydroxyacetone phosphate → Methylglyoxal + Phosphate  (cytosol)
   Genes: WP_023361849.1 (can also be spontaneous)

4. Aldose reductase (methylglyoxal), EC 1.1.1.-
   H+ + Methylglyoxal + NADPH → Acetol + NADP+  (cytosol)
   Genes: WP_023362533.1 or WP_023362882.1 or WP_023363785.1 or WP_023363941.1 or WP_023562331.1